Organism: Sphingopyxis lindanitolerans. Proteins placed by automatic annotation (unreviewed entries).

Sub-pathway: glycolate from 2-phosphoglycolate
Step 1 of 1: phosphoglycolate phosphatase (EC 3.1.3.18). Genes: gph (CVO77_01440, A0A2S8BB95)
  2-phosphoglycolate + H2O = glycolate + phosphate [RHEA:14369]

Pathway: glycolate biosynthesis (organic acid metabolism) in Sphingopyxis lindanitolerans.
